Organism: Allotamlana fucoidanivorans. Proteins placed by automatic annotation (unreviewed entries).

Other members. Genes: FGF67_10740 (A0A5C4SKS6)

Pathway: purine nucleoside salvage (purine metabolism) in Allotamlana fucoidanivorans.
